AMP biosynthesis via de novo pathway in Corynebacterium epidermidicanis

Class: Purine metabolism. Proteins placed by automatic annotation (unreviewed entries).

Sub-pathway: AMP from IMP
Step 1 of 2: adenylosuccinate synthase (EC 6.3.4.4). Genes: purA (CEPID_01620, A0A0G3GM45)
  IMP + L-aspartate + GTP = N(6)-(1,2-dicarboxyethyl)-AMP + GDP + phosphate + 2 H(+) [RHEA:15753]
Step 2 of 2: adenylosuccinate lyase (EC 4.3.2.2). Genes: purB (CEPID_10510, A0A0G3GYJ3)
  (2S)-2-[5-amino-1-(5-phospho-beta-D-ribosyl)imidazole-4-carboxamido]succinate = 5-amino-1-(5-phospho-beta-D-ribosyl)imidazole-4-carboxamide + fumarate [RHEA:23920]
  N(6)-(1,2-dicarboxyethyl)-AMP = fumarate + AMP [RHEA:16853]
